Organism: Solanum lycopersicum
Source: MapMan bin assignment (MapMan store resource 539)

Genes assigned to this bin (3):
- Solyc00g500058
- Solyc00g500210
- ycf3 (photosystem I assembly protein ycf3)

MapMan bin: Photosynthesis > photophosphorylation > photosystem I > assembly and maintenance > assembly factor (YCF3)
Identifier: 1.1.4.3.3
Parent bin: Photosynthesis > photophosphorylation > photosystem I > assembly and maintenance
